Sulfur metabolism in Eggerthella lenta 22C
Subsystem of AGORA2 Eggerthella lenta 22C, a genome-scale metabolic model of Eggerthella lenta 22C, version 2.01. It holds 3 reactions and 10 genes.

- H2O + S-Methyl-3-phospho-1-thio-D-glycerate ⇌ H+ + S-Methyl-1-thio-D-glycerate + phosphate in the cytosol. S-Methyl-3-phospho-1-thio-D-glycerate phosphohydrolase, encoded by Eggerthella_lenta_22C.CDS.1915 or Eggerthella_lenta_22C.CDS.1915_CDS.
- H+ + NADPH + Oxidized thioredoxin ⇌ NADP+ + Reduced thioredoxin in the cytosol. Thioredoxin reductase (EC 1.8.1.9), encoded by Eggerthella_lenta_22C.CDS.2786 or Eggerthella_lenta_22C.CDS.1170_CDS or Eggerthella_lenta_22C.CDS.1170 or Eggerthella_lenta_22C.CDS.2786_CDS.
- 2 Reduced glutathione + thiosulfate(2-) ⇌ Oxidized glutathione + Hydrogen sulfide + Sulfite in the cytosol. Thiosulfate thiol sulfurtransferase, encoded by Eggerthella_lenta_22C.CDS.1010_CDS or Eggerthella_lenta_22C.CDS.414 or Eggerthella_lenta_22C.CDS.414_CDS or Eggerthella_lenta_22C.CDS.1010.